S-adenosyl-L-methionine cycle II

Organism: Miscanthus sinensis
Source: MsinensisCyc enzyme list, placed on PMN pathways by enzyme name (computationally predicted pathway/genome database)

Identifier: PWY-5041
Synonyms: activated methyl cycle; SAM cycle
Pathway class: S-adenosyl-L-methionine Biosynthesis
Evidence in the reference record: computational

Summary (from the reference record of this pathway):
About 20% of methionine is used as a building block of proteins, and the rest of the methionine pool is converted to S-adenosyl-L-methionine (SAM) which is a methyl donor used for many cellular transmethylation reactions. Utilization of the methyl group of SAM is coupled by recycling of the homocysteinyl moiety and regeneration of methionine via the S-adenosyl-L-methionine cycle II (SAM cycle), also known as the activated methyl cycle. Within the SAM cycle, upon donating the methyl group, SAM is converted to S-adenosyl-L-homocysteine (SAH). SAH is then hydrolyzed to homocysteine by SAH hydrolase. The SAH hydrolase reaction is reversible and the equilibrium favors the synthesis of SAH not the hydrolysis of SAH. Thus removal of the hydrolysis products, homocysteine and adenosine, is critical to continual the SAM cycle, which is achieved by metabolizing homocysteine to methione via methione synthase. SAM is then regenerated from methionine to finish the cycle. The pathway is believed to occur universally in many organisms and is located in the cytosol[PMID 15024005]. The SAM cycle was shown to operate in young tea leaves where caffeine biosynthesis also occurs. The methyl group donated by SAM and the adenosine released from SAH were both incorporated to caffeine [PMID 11418110]. The methyl group is used in the three N-methylation steps of caffeine biosynthesis, whereas adenosine is one of the sources of the purine ring of caffeine.

Steps:
1. ATP + L-methionine + H2O => S-adenosyl-L-methionine + phosphate + diphosphate (EC 2.5.1.6; S-ADENMETSYN-RXN)
   enzyme: methionine adenosyltransferase, encoded by MisinT386500, Misin06G049000, Misin06G119700, Misin04G183500, Misin05G145900, Misin17G038000, Misin06G133000
   follows step 4
2. S-adenosyl-L-methionine + a demethylated methyl acceptor => S-adenosyl-L-homocysteine + a methylated methyl acceptor + H+ (EC 2.1.1; RXN-7605)
   no enzyme is linked to this step in the database
3. S-adenosyl-L-homocysteine + H2O => L-homocysteine + adenosine (EC 3.3.1.1; ADENOSYLHOMOCYSTEINASE-RXN)
   enzyme: adenosylhomocysteinase, encoded by Misin10G097300, Misin09G116500
4. 5-methyltetrahydropteroyl tri-L-glutamate + L-homocysteine => tetrahydropteroyl tri-L-glutamate + L-methionine (EC 2.1.1.14; HOMOCYSMET-RXN)
   enzyme: cobalamin-independent homocysteine transmethylase, encoded by Misin11G248400, Misin18G091200, Misin12G094600, Misin02G116400, Misin06G307500, Misin15G179100, Misin15G206300, Misin19G178500, Misin03G057800, Misin01G145800, Misin14G168800, Misin09G113300

Genes (21): MisinT386500, Misin06G049000, Misin06G119700, Misin04G183500, Misin05G145900, Misin17G038000, Misin06G133000, Misin10G097300, Misin09G116500, Misin11G248400, Misin18G091200, Misin12G094600, Misin02G116400, Misin06G307500, Misin15G179100, Misin15G206300, Misin19G178500, Misin03G057800, Misin01G145800, Misin14G168800, Misin09G113300
